aerobic respiration I (cytochrome c)

Organism: Saccharomyces cerevisiae S288C
Source: YeastCyc 27.5
This pathway was predicted computationally in this organism.

Reactions in order:
1. ubiquinone-6 + succinate [in] => ubiquinol-6 + fumarate [in] (EC 1.3.5.1; SUCCINATE-DEHYDROGENASE-UBIQUINONE6-RXN; location: inner membrane (sensu Gram-negative Bacteria))
   enzyme: succinate dehydrogenase (ubiquinone), encoded by SDH4 (YDR178W) + SDH3 (YKL141W) + SDH2 (YLL041C) + SDH1 (YKL148C); evidence: experimental, PMID 14672929, 18028869, 11803020
   enzyme: minor succinate dehydrogenase (ubiquinone), encoded by SDH4 (YDR178W) + SDH3 (YKL141W) + SDH2 (YLL041C) + YJL045W
2. ubiquinol-6 + 2 oxidized c-type cytochrome [out] => 2 H+ [out] + ubiquinone-6 + 2 reduced c-type cytochrome [out] (EC 7.1.1.8; RXN3O-9961)
   enzyme: quinol—cytochrome-c reductase, encoded by QCR10 (YHR001W-A) + QCR9 (YGR183C) + QCR8 (YJL166W) + QCR7 (YDR529C) + QCR6 (YFR033C) + QCR2 (YPR191W) + COR1 (YBL045C) + CYT1 (YOR065W) + RIP1 (YEL024W) + COB (Q0105); evidence: experimental, PMID 6282857
3. oxygen [in] + 8 H+ [in] + 4 reduced c-type cytochrome [out] => 4 H+ [out] + 2 H2O [in] + 4 oxidized c-type cytochrome [out] (EC 7.1.1.9; CYTOCHROME-C-OXIDASE-RXN)
   enzyme: cytochrome c oxidase, encoded by COX13 (YGL191W) + COX12 (YLR038C) + COX9 (YDL067C) + COX8 (YLR395C) + COX7 (YMR256C) + COX6 (YHR051W) + COX5A (YNL052W) + COX4 (YGL187C) + COX3 (Q0275) + COX2 (Q0250) + COX1 (Q0045); evidence: experimental, PMID 21925484, 1665335, 7851399
4. ubiquinone-6 + H+ [in] + NADH [in] => ubiquinol-6 + NAD+ [in] (EC 1.6.5.9; RXN0-5330-YEAST; location: inner membrane (sensu Gram-negative Bacteria))
   enzyme: NADH:ubiquinone oxidoreductase 2 (external), encoded by NDE2 (YDL085W); Km NADH 272 µM; evidence: experimental, PMID 11502169, 9696750, 9733747, 10781551, 12032156. Note: Vmax/Km = 4.2
   enzyme: NADH:ubiquinone oxidoreductase 1 (external), encoded by NDE1 (YMR145C); Km NADH 272 µM; evidence: experimental, PMID 11502169, 9696750, 9733747, 10781551, 12032156. Note: Vmax/Km = 4.2
   enzyme: NADH:ubiquinone oxidoreductase (internal), encoded by NDI1 (YML120C); inhibited by AMP (competitive), flavone (uncompetitive); Km NADH 31 µM; kcat NADH 500 /s; evidence: experimental, PMID 11370674, 21220430, 17200125, 3138118, 1735444, 1900238, 23086143

Genes (29): SDH4, SDH3, SDH2, SDH1, SDH9, QCR10, QCR9, QCR8, QCR7, QCR6, QCR2, COR1, CYT1, RIP1, COB, COX13, COX12, COX9, COX8, COX7, COX6, COX5A, COX4, COX3, COX2, COX1, NDE2, NDE1, NDI1

Identifier: PWY-3781-1
Pathway class: Aerobic Respiration; Electron Transfer Chains
Evidence: computational

Summary:
NADH and FADH2 are formed in the glycolytic and TCA cycles. Each of these energy-rich molecules has a pair of electrons with high transfer potential. The transfer of the electrons is performed by a series of four large electron carriers complexes also known as complex I-IV (electron transport chain or respiratory chain), present in the inner mitochondrial membrane of plants and mammals (see aerobic respiration I (cytochrome c)). In general, the oxidation of NADH and FADH2 results in an electron flow and causes protons to be pumped from the matrix side to the intermembrane space. As a result a proton-motive force (PMF) composed of a pH gradient and a membrane potential is generated. This PMF causes protons to flow back through the ATP-synthesizing complex of the energized mitochondrial membrane synthesizing ATP in the process..

In contrast to the aerobic respiration of plants and animals Saccharomyces cerevisiae has no complex I and realizes the oxidation of NADH and the resulting electron flow into the mitochiondrial electron chain via three NADH:ubiquinone oxidoreductases (NDI1, NDE1, NDE2) [PMID 16706641, 11798023, 12961751]. The internal NAD:ubiquinone oxidoreductase (NDI1) of the inner mitochondrial membrane facing the matrix side in concert with the two external NAD:ubiquinone oxidoreductases (NDE1, NDE2) [PMID 9733747, 9696750, 10781551, 12032156] of the inner mitochondrial membrane facing the intermembrane space is involved in the re-oxidation of cytosolic NADH. From those three ubiquinone reductases the yeast NDI1 enzyme is the functional equivalent of complex I and represents the key entry point into the respiratory chain [PMID 23086143, 1900238, 1735444, 3138118].

The succinate dehydrogenase (SDH - complex II) is an enzyme that consists of 4 subunits which catalyze the sequential electron transport via the oxidation of succinate to fumarate and reversible redox reactions coupled to a ubiquinone/ubiquinol pair into the transpiration chain. Two of the subunits (SDH1,SDH2) form a catalytic dimer containing the active site, bound FAD and three iron-sulfur clusters whereas the two other subunits (SDH3, SDH4) are integral membrane proteins which provide anchor and channel for complex II and constitute the ubiquinone reduction site [PMID 13445213, 11803020]. 

Complex III of the respiratory chain, also referred to as cytochrome b-c1 complex, mediates the electron transfer from ubiquinol to cytochrome c. The ubiquinol-cytochrome c oxidoreductase of Saccharomyces consists of 13 subunits, 2 core and 5 lower molecular weight proteins and represents one of the so-called supercomplexes of the respiratory chain [PMID 11798023, 22564912]. The multi-subunit complex of the ubiquinol-cytochrome c oxidoreductase couples the electron transfer to the translocation of protons across the membrane, hence, contributing substantially to the creation of the proton motive force which drives the ATP formation of the oxidative phosphorylation [PMID 18501197, 18038116]. 

Cytochrome c oxidase is on the receiving end of the electrons transferred from complex III. In Saccharomyces as in mammalian the cytochrome c oxidase is, under aerobic conditions, the terminal oxidase in the respiratory chain that catalyzes the transfer of the electrons to oxygen to form water. Again, the transfer of the electrons is connected to the transport of protons across the membrane adding to the PMF building up on the mitochondrial membrane [PMID 21925484, 7851399]. Cytochrome c oxidase of Saccharomyces cerevisiae has been shown to be composed of 11 subunits forming a transmembrane multi-subunit enzyme that acts as a electron vehicle between complex III and complex IV [PMID 2164355, 1665335]. In yeast cytochrome c can also be reduced by the lactate-cytochrome c oxidoreductase (CYB2) localized in the mitochondrial intermembrane space, however, possible functional implementations for a role in the respiratory chain remain to be determined [PMID 6290489].
